Chlorophyll biosynthesis in Hirondellea gigas

Class: Porphyrin-containing compound metabolism. Proteins placed by automatic annotation (unreviewed entries).

Other members. Genes: A0A6A7G3P3
